Ether lipid biosynthesis in Phytophthora fragariae

Class: Glycerolipid metabolism. Proteins placed by automatic annotation (unreviewed entries).

Member: alkylglycerone-phosphate synthase (EC 2.5.1.26). Genes: PF005_g2615 (A0A6A3LYN2)
  a long chain fatty alcohol + a 1-acylglycerone 3-phosphate = a 1-O-alkylglycerone 3-phosphate + a long-chain fatty acid + H(+) [RHEA:36171]
